One subsystem of EMBL GEMs Caldilinea aerophila DSM 14535 NBRC 104270, a genome-scale metabolic model of Caldilinea aerophila DSM 14535 NBRC 104270: 4 reactions and 3 genes.
The model file names no subsystems; reactions are grouped by the subsystem or pathway that their identifiers have in BiGG, VMH, KEGG or MetaCyc, so a group may be only a fragment of its pathway.

1. 3  nucleotidase  3  AMP, EC 3.1.3.6
   H2O + 3'-AMP → Adenosine + Phosphate  (cytosol)
   Genes: WP_014434329.1

2. Deoxycytidine kinase, EC 2.7.1.145, 2.7.1.213, 2.7.1.74
   ATP + Deoxycytidine → ADP + DCMP + H+  (cytosol)
   Genes: WP_083857676.1

3. Phosphoribosylaminoimidazole synthetase, EC 6.3.3.1
   ATP + 2-(Formamido)-N1-(5-phospho-D-ribosyl)acetamidine → ADP + 5-amino-1-(5-phospho-D-ribosyl)imidazole + H+ + Phosphate  (cytosol)
   Genes: WP_044276295.1

4. Uricase, EC 1.7.3.3
   2 H2O + O2 + Urate → Allantoin + CO2 + Hydrogen peroxide  (cytosol)

Subsystem: Nucleotides and nucleic acids